CDP-diacylglycerol biosynthesis in Bradyrhizobium centrolobii

Class: Phospholipid metabolism. Proteins placed by automatic annotation (unreviewed entries).

Sub-pathway: CDP-diacylglycerol from sn-glycerol 3-phosphate
Step 3 of 3: phosphatidate cytidylyltransferase (EC 2.7.7.41). Genes: AYJ54_28060 (A0A176YAQ0)
  a 1,2-diacyl-sn-glycero-3-phosphate + CTP + H(+) = a CDP-1,2-diacyl-sn-glycerol + diphosphate [RHEA:16229]
